Transport, Outer Membrane in Gracilibacillus boraciitolerans JCM 21714
Subsystem of EMBL GEMs Gracilibacillus boraciitolerans JCM 21714, a genome-scale metabolic model of Gracilibacillus boraciitolerans JCM 21714. It holds 10 reactions and 2 genes.
The model file names no subsystems; reactions are grouped by the subsystem or pathway that their identifiers have in BiGG, VMH, KEGG or MetaCyc, so a group may be only a fragment of its pathway.

1. 2-oxobutanoate transport via diffusion (extracellular to periplasm)
   2-Oxobutanoate [extracellular space] <=> 2-Oxobutanoate [periplasm]
   Genes: WP_035722961.1

2. 3OXOADPt LPAREN ex RPAREN
   3-Oxoadipate [extracellular space] <=> 3-Oxoadipate [periplasm]

3. 4-hydroxybenzaldehyde transport via diffusion (extracellular to periplasm)
   4-Hydroxybenzaldehyde [extracellular space] <=> 4-Hydroxybenzaldehyde [periplasm]
   Genes: WP_035722961.1

4. 4-Hydroxybenzoate transport (extracellular)
   4-Hydroxybenzoate [extracellular space] <=> 4-Hydroxybenzoate [periplasm]
   Genes: WP_035722961.1

5. Arsenate transporter (extracellular to periplasm)
   Arsenate [extracellular space] <=> Arsenate [periplasm]
   Genes: WP_035722961.1

6. Benzaldehyde transport via diffusion (Extra-organism to periplasm)
   Benzaldehyde [periplasm] <=> Benzaldehyde [extracellular space]
   Genes: WP_035722961.1

7. 4-hydroxyphenylacetate transport via diffusion (extracellular to periplasm)
   4-Hydroxyphenylacetate [extracellular space] <=> 4-Hydroxyphenylacetate [periplasm]
   Genes: WP_035723478.1

8. Oxalate:Formate antiporter (extracellular to periplasm)
   Oxalate [extracellular space] <=> Oxalate [periplasm]
   Genes: WP_035722961.1

9. Protoheme transport irreversible out via diffusion (periplasm to extracellular)
   Protoheme [periplasm] => Protoheme [extracellular space]

10. Toluene  outer membrane porin transport
   Toluene [extracellular space] <=> Toluene [periplasm]
   Genes: WP_035722961.1